Organism: Chlorocebus sabaeus
Source: Rat Genome Database Pathway Ontology annotations
Evidence codes: ISO sequence orthology

Genes annotated directly (5):
- ABCC10 (ATP binding cassette subfamily C member 10): ISO PMID:12433976
- ABCC2 (ATP binding cassette subfamily C member 2): ISO PMID:11557524; ISO PMID:12433976
- ABCC3 (ATP binding cassette subfamily C member 3): ISO PMID:12433976
- ABCC5 (ATP binding cassette subfamily C member 5): ISO PMID:10893247; ISO PMID:12433976
- ABCC6 (ATP binding cassette subfamily C member 6): ISO PMID:12433976

Pathway: multidrug resistance-associated protein mediated transport pathway
Identifier: PW:0000381
Parent terms: is a transport pathway for the elimination of drugs, endogenous or exogenous compounds and metabolites
